Organism: Populus trichocarpa
Source: MapMan bin assignment (PLAZA 5.0)

Genes assigned to this bin (1):
- LOC7474039 (DNA mismatch repair protein MSH3)

MapMan bin: DNA damage response > mismatch repair (MMR) > MSH2-x mismatch repair heterodimer components > component MSH3
Identifier: 14.7.1.2
Parent bin: DNA damage response > mismatch repair (MMR) > MSH2-x mismatch repair heterodimer components
